Organism: Homo sapiens
Evidence: text mining, prediction, high-throughput screens or automatic expansion of pathway diagrams; not curated as such by hand

Text-mined or predicted regulation:
- Transcription factors without a cited paper, each regulates transcription of [this gene product]: ATF2, KMT2A, MYBL2, NR2F6, SETDB1, SP4, TERF2, ZBTB33, ZNF384, ZNF639 [ReMap, DoRothEA confidence D]; CEBPA, E2F4, ETS1, FOS, FOXA1, GATA2, GATA3, SOX2, STAT1, TFAP2C [PAZAR, DoRothEA confidence D]; CTCF [ENCODE-distal, PAZAR, DoRothEA confidence D]; EGR1 [HOCOMOCO, PAZAR, DoRothEA confidence C]; MYC [RegNetwork, TRED, DoRothEA confidence D]; RAD21 [ENCODE-distal]; TAF1 [ENCODE-proximal]
- Phosphorylation at Ser768 by [this gene product] [REACH; PMID 32532965]

Target: TRIM24
Identifier: O15164
Protein name: Transcription intermediary factor 1-alpha